# Pentose phosphate pathway - Trichosurus vulpecula (common brushtail)
KEGG pathway tvp00030
Organism: Trichosurus vulpecula (common brushtail) (Eukaryotes > Animals > Mammals > other Metatheria)
The steps and any description are KEGG's general ones. This genome's genes are matched to them by orthology.
Class: Metabolism > Carbohydrate metabolism

The pentose phosphate pathway is a process of glucose turnover that produces NADPH as reducing equivalents and pentoses as essential parts of nucleotides. There are two different phases in the pathway. One is irreversible oxidative phase in which glucose-6P is converted to ribulose-5P by oxidative decarboxylation, and NADPH is generated. The other is reversible non-oxidative phase in which phosphorylated sugars are interconverted to generate xylulose-5P, ribulose-5P, and ribose-5P. Phosphoribosyl pyrophosphate (PRPP) formed from ribose-5P is an activated compound used in the biosynthesis of histidine and purine/pyrimidine nucleotides. This pathway map also shows the Entner-Doudoroff pathway where 6-P-gluconate is dehydrated and then cleaved into pyruvate and glyceraldehyde-3P.

## Pentose phosphate pathway, oxidative phase, glucose-6P => ribulose-5P (module M00006, complete in this genome)
1. beta-D-Glucose 6-phosphate => D-Glucono-1,5-lactone 6-phosphate. beta-D-Glucose 6-phosphate + NADP+ <=> D-Glucono-1,5-lactone 6-phosphate + NADPH + H+ (R02736, EC 1.1.1.363, 1.1.1.49). Catalysed by glucose-6-phosphate 1-dehydrogenase: G6PD (118833130); hexose-6-phosphate dehydrogenase: H6PD (118836066). Alternatively: beta-D-Glucose 6-phosphate + NAD+ <=> D-Glucono-1,5-lactone 6-phosphate + NADH + H+ (R10907, EC 1.1.1.363). Catalysed by glucose-6-phosphate 1-dehydrogenase: G6PD.
2. D-Glucono-1,5-lactone 6-phosphate => 6-Phospho-D-gluconate. D-Glucono-1,5-lactone 6-phosphate + H2O <=> 6-Phospho-D-gluconate (R02035, EC 3.1.1.31). Catalysed by 6-phosphogluconolactonase: PGLS (118858149); hexose-6-phosphate dehydrogenase: H6PD.
3. 6-Phospho-D-gluconate => D-Ribulose 5-phosphate. 6-Phospho-D-gluconate + NADP+ <=> D-Ribulose 5-phosphate + CO2 + NADPH + H+ (R01528, EC 1.1.1.44). Catalysed by 6-phosphogluconate dehydrogenase: PGD (118840422). Alternatively: 6-Phospho-D-gluconate + NAD+ <=> D-Ribulose 5-phosphate + CO2 + NADH + H+ (R10221, EC 1.1.1.343). Catalysed by 6-phosphogluconate dehydrogenase: PGD.

## Pentose phosphate pathway, non-oxidative phase, fructose-6P => ribose-5P (module M00007, complete in this genome)
1. D-Fructose 6-phosphate + D-Glyceraldehyde 3-phosphate <=> D-Erythrose 4-phosphate + D-Xylulose 5-phosphate (R01067, EC 2.2.1.1). Catalysed by transketolase: TKTL1 (118833043).
2. D-Erythrose 4-phosphate + D-Fructose 6-phosphate <=> Sedoheptulose 7-phosphate + D-Glyceraldehyde 3-phosphate. Sedoheptulose 7-phosphate + D-Glyceraldehyde 3-phosphate <=> D-Erythrose 4-phosphate + D-Fructose 6-phosphate (R08575, EC 2.2.1.2). Catalysed by transaldolase: TALDO1 (118854453).
3. Sedoheptulose 7-phosphate + D-Glyceraldehyde 3-phosphate <=> D-Ribose 5-phosphate + D-Xylulose 5-phosphate (R01641, EC 2.2.1.1). Catalysed by transketolase: TKTL1.
4. D-Xylulose 5-phosphate <=> D-Ribulose 5-phosphate. D-Ribulose 5-phosphate <=> D-Xylulose 5-phosphate (R01529, EC 5.1.3.1). Catalysed by ribulose-phosphate 3-epimerase: RPE (118845308), 118853915.
5. D-Ribulose 5-phosphate <=> D-Ribose 5-phosphate. Reaction R01056. No gene is listed for this step.

## Pentose phosphate pathway (Pentose phosphate cycle) (module M00004, partly present)
1. beta-D-Glucose 6-phosphate => D-Glucono-1,5-lactone 6-phosphate. Reaction R02736 (G6PD, H6PD), as in step 1 of module M00006. Alternatively: Reaction R10907 (G6PD), as in step 1 of module M00006.
2. D-Glucono-1,5-lactone 6-phosphate => 6-Phospho-D-gluconate. Reaction R02035 (PGLS, H6PD), as in step 2 of module M00006.
3. 6-Phospho-D-gluconate => D-Ribulose 5-phosphate. Reaction R01528 (PGD), as in step 3 of module M00006. Alternatively: Reaction R10221 (PGD), as in step 3 of module M00006.
4. D-Ribulose 5-phosphate <=> D-Xylulose 5-phosphate. Reaction R01529 (RPE, 118853915), as in step 4 of module M00007.
5. From the product of step 3: D-Ribulose 5-phosphate <=> D-Ribose 5-phosphate. Reaction R01056. No gene is listed for this step.
6. D-Ribose 5-phosphate + D-Xylulose 5-phosphate <=> Sedoheptulose 7-phosphate + D-Glyceraldehyde 3-phosphate. Reaction R01641 (TKTL1), as in step 3 of module M00007.
7. Sedoheptulose 7-phosphate + D-Glyceraldehyde 3-phosphate <=> D-Erythrose 4-phosphate + D-Fructose 6-phosphate. Reaction R08575 (TALDO1), as in step 2 of module M00007.
8. D-Erythrose 4-phosphate + D-Xylulose 5-phosphate <=> D-Fructose 6-phosphate + D-Glyceraldehyde 3-phosphate. Reaction R01067 (TKTL1), as in step 1 of module M00007.
9. D-Fructose 6-phosphate <=> alpha-D-Glucose 6-phosphate. alpha-D-Glucose 6-phosphate <=> D-Fructose 6-phosphate (R13199, EC 5.3.1.9). Catalysed by glucose-6-phosphate isomerase: GPI (118843238), 118853624.
10. alpha-D-Glucose 6-phosphate <=> beta-D-Glucose 6-phosphate (R02739, EC 5.3.1.9). Catalysed by glucose-6-phosphate isomerase: GPI, 118853624.

## Further reactions
D-Fructose 6-phosphate => D-Fructose 1,6-bisphosphate. ATP + D-Fructose 6-phosphate <=> ADP + D-Fructose 1,6-bisphosphate (R00756, EC 2.7.1.11). Catalysed by 6-phosphofructokinase 1: PFKM (118850786), PFKP (118851510), PFKL (118856793).
D-Ribose 5-phosphate <=> 5-Phospho-alpha-D-ribose 1-diphosphate. ATP + D-Ribose 5-phosphate <=> AMP + 5-Phospho-alpha-D-ribose 1-diphosphate (R01049, EC 2.7.6.1). Catalysed by ribose-phosphate pyrophosphokinase: PRPS1 (118833078), PRPS2 (118838137), 118850711.
D-Fructose 1,6-bisphosphate => D-Fructose 6-phosphate. D-Fructose 1,6-bisphosphate + H2O <=> D-Fructose 6-phosphate + Orthophosphate (R00762, EC 3.1.3.11). Catalysed by fructose-1,6-bisphosphatase I: 118834259, FBP1 (118834463), FBP2 (118856372).
alpha-D-Glucose 6-phosphate <=> beta-D-Fructose 6-phosphate (R02740, EC 5.3.1.9). Catalysed by glucose-6-phosphate isomerase: GPI, 118853624.
D-Gluconic acid => 6-Phospho-D-gluconate. ATP + D-Gluconic acid <=> ADP + 6-Phospho-D-gluconate (R01737, EC 2.7.1.12). Catalysed by gluconokinase: IDNK (118831352).
D-Glycerate => 2-Phospho-D-glycerate. D-Glycerate + ATP <=> 2-Phospho-D-glycerate + ADP (R08572, EC 2.7.1.165). Catalysed by glycerate 2-kinase: GLYCTK (118831214).
D-Ribose <=> D-Ribose 5-phosphate. ATP + D-Ribose <=> ADP + D-Ribose 5-phosphate (R01051, EC 2.7.1.15). Catalysed by ribokinase: RBKS (118841802).
alpha-D-Ribose 1-phosphate <=> D-Ribose 5-phosphate (R01057, EC 5.4.2.2, 5.4.2.7). Catalysed by phosphoglucomutase: PGM1 (118846099); phosphoglucomutase / phosphopentomutase: PGM2 (118854446).
Sedoheptulose => Sedoheptulose 7-phosphate. ATP + Sedoheptulose <=> ADP + Sedoheptulose 7-phosphate (R01844, EC 2.7.1.14). Catalysed by sedoheptulokinase: SHPK (118848493).
2-Deoxy-D-ribose 1-phosphate <=> 2-Deoxy-D-ribose 5-phosphate (R02749, EC 5.4.2.7). Catalysed by phosphoglucomutase / phosphopentomutase: PGM2.
2-Deoxy-D-ribose 5-phosphate <=> D-Glyceraldehyde 3-phosphate. 2-Deoxy-D-ribose 5-phosphate <=> D-Glyceraldehyde 3-phosphate + Acetaldehyde (R01066, EC 4.1.2.4). Catalysed by deoxyribose-phosphate aldolase: DERA (118852273).
Deoxyribose <=> 2-Deoxy-D-ribose 5-phosphate. 2-Deoxy-D-ribose 5-phosphate + ADP <=> Deoxyribose + ATP (R02750, EC 2.7.1.15). Catalysed by ribokinase: RBKS.

## Modules complete in this genome
PRPP biosynthesis, ribose-5P => PRPP (M00005)
Pentose phosphate pathway, oxidative phase, glucose-6P => ribulose-5P (M00006)
Pentose phosphate pathway, non-oxidative phase, fructose-6P => ribose-5P (M00007)
